A KEGG organism pathway
Organism: Allochromatium vinosum (Prokaryotes > Bacteria > other Gammaproteobacteria > Allochromatium)
Genes are placed on KEGG's reference pathway by orthology. The organism may not use every step.

[Reaction sequence 1]
(1) D-Glyceraldehyde 3-phosphate + Pyruvate <=> 1-Deoxy-D-xylulose 5-phosphate. Pyruvate + D-Glyceraldehyde 3-phosphate <=> 1-Deoxy-D-xylulose 5-phosphate + CO2 (R05636, EC 2.2.1.7). Catalysed by 1-deoxy-D-xylulose-5-phosphate synthase: Alvin_0437.
(2) 1-Deoxy-D-xylulose 5-phosphate => 2-C-Methyl-D-erythritol 4-phosphate. 2-C-Methyl-D-erythritol 4-phosphate + NADP+ <=> 1-Deoxy-D-xylulose 5-phosphate + NADPH + H+ (R05688, EC 1.1.1.267). Catalysed by 1-deoxy-D-xylulose-5-phosphate reductoisomerase: Alvin_2050.
(3) 2-C-Methyl-D-erythritol 4-phosphate => 4-(Cytidine 5'-diphospho)-2-C-methyl-D-erythritol. 2-C-Methyl-D-erythritol 4-phosphate + CTP <=> 4-(Cytidine 5'-diphospho)-2-C-methyl-D-erythritol + Diphosphate (R05633, EC 2.7.7.60). Catalysed by 2-C-methyl-D-erythritol 4-phosphate cytidylyltransferase: Alvin_0393.
(4) 4-(Cytidine 5'-diphospho)-2-C-methyl-D-erythritol => 2-Phospho-4-(cytidine 5'-diphospho)-2-C-methyl-D-erythritol. 4-(Cytidine 5'-diphospho)-2-C-methyl-D-erythritol + ATP <=> 2-Phospho-4-(cytidine 5'-diphospho)-2-C-methyl-D-erythritol + ADP (R05634, EC 2.7.1.148). Catalysed by 4-diphosphocytidyl-2-C-methyl-D-erythritol kinase: Alvin_2383.
(5) 2-Phospho-4-(cytidine 5'-diphospho)-2-C-methyl-D-erythritol => 2-C-Methyl-D-erythritol 2,4-cyclodiphosphate. 2-Phospho-4-(cytidine 5'-diphospho)-2-C-methyl-D-erythritol <=> 2-C-Methyl-D-erythritol 2,4-cyclodiphosphate + CMP (R05637, EC 4.6.1.12). Catalysed by 2-C-methyl-D-erythritol 2,4-cyclodiphosphate synthase: Alvin_0394.
(6) 2-C-Methyl-D-erythritol 2,4-cyclodiphosphate => 1-Hydroxy-2-methyl-2-butenyl 4-diphosphate. 2-C-Methyl-D-erythritol 2,4-cyclodiphosphate + 2 Reduced ferredoxin <=> 1-Hydroxy-2-methyl-2-butenyl 4-diphosphate + H2O + 2 Oxidized ferredoxin (R08689, EC 1.17.7.1). Catalysed by (E)-4-hydroxy-3-methylbut-2-enyl-diphosphate synthase: Alvin_2007. Alternatively: 1-Hydroxy-2-methyl-2-butenyl 4-diphosphate + H2O + Oxidized flavodoxin <=> 2-C-Methyl-D-erythritol 2,4-cyclodiphosphate + Reduced flavodoxin (R10859, EC 1.17.7.3). Catalysed by (E)-4-hydroxy-3-methylbut-2-enyl-diphosphate synthase: Alvin_2007.
(7) 1-Hydroxy-2-methyl-2-butenyl 4-diphosphate => Isopentenyl diphosphate. 1-Hydroxy-2-methyl-2-butenyl 4-diphosphate + 2 Reduced ferredoxin + 2 H+ <=> Isopentenyl diphosphate + 2 Oxidized ferredoxin + H2O (R05884, EC 1.17.7.4). Catalysed by 4-hydroxy-3-methylbut-2-en-1-yl diphosphate reductase: Alvin_1596.
(8) Isopentenyl diphosphate <=> Dimethylallyl diphosphate (R01123, EC 5.3.3.2). Catalysed by isopentenyl-diphosphate Delta-isomerase: Alvin_2544.

[Reaction sequence 2]
(1) Dimethylallyl diphosphate + Isopentenyl diphosphate => Geranyl diphosphate. Dimethylallyl diphosphate + Isopentenyl diphosphate <=> Diphosphate + Geranyl diphosphate (R01658, EC 2.5.1.1). Catalysed by farnesyl diphosphate synthase: Alvin_0767; geranylgeranyl diphosphate synthase, type II: Alvin_2565.
(2) Geranyl diphosphate + Isopentenyl diphosphate => trans,trans-Farnesyl diphosphate. Geranyl diphosphate + Isopentenyl diphosphate <=> Diphosphate + trans,trans-Farnesyl diphosphate (R02003, EC 2.5.1.10). Catalysed by farnesyl diphosphate synthase: Alvin_0767; geranylgeranyl diphosphate synthase, type II: Alvin_2565.
(3) trans,trans-Farnesyl diphosphate + Isopentenyl diphosphate => Geranylgeranyl diphosphate. trans,trans-Farnesyl diphosphate + Isopentenyl diphosphate <=> Diphosphate + Geranylgeranyl diphosphate (R02061, EC 2.5.1.29). Catalysed by geranylgeranyl diphosphate synthase, type II: Alvin_2565.

[Further reactions]
  Acetyl-CoA <=> Acetoacetyl-CoA. 2 Acetyl-CoA <=> CoA + Acetoacetyl-CoA (R00238, EC 2.3.1.9). Catalysed by acetyl-CoA C-acetyltransferase: Alvin_0063.
  trans-Anhydromevalonate 5-phosphate => Isopentenyl phosphate. trans-Anhydromevalonate 5-phosphate <=> Isopentenyl phosphate + CO2 (R12895, EC 4.1.1.126). Catalysed by flavin prenyltransferase: Alvin_1089.
  1-Hydroxy-2-methyl-2-butenyl 4-diphosphate => Dimethylallyl diphosphate. Dimethylallyl diphosphate + 2 Oxidized ferredoxin + H2O <=> 1-Hydroxy-2-methyl-2-butenyl 4-diphosphate + 2 Reduced ferredoxin + 2 H+ (R08210, EC 1.17.7.4). Catalysed by 4-hydroxy-3-methylbut-2-en-1-yl diphosphate reductase: Alvin_1596.
  trans,trans-Farnesyl diphosphate => di-trans,poly-cis-Undecaprenyl diphosphate. trans,trans-Farnesyl diphosphate + 8 Isopentenyl diphosphate <=> di-trans,poly-cis-Undecaprenyl diphosphate + 8 Diphosphate (R06447, EC 2.5.1.31). Catalysed by undecaprenyl diphosphate synthase: Alvin_2048.
  trans,trans-Farnesyl diphosphate => all-trans-Octaprenyl diphosphate. trans,trans-Farnesyl diphosphate + 5 Isopentenyl diphosphate <=> all-trans-Octaprenyl diphosphate + 5 Diphosphate (R09248, EC 2.5.1.90). Catalysed by octaprenyl-diphosphate synthase: Alvin_2159.
  Geranylgeranyl diphosphate => Phytyl diphosphate. Geranylgeranyl diphosphate + 3 H+ + 3 NADPH <=> Phytyl diphosphate + 3 NADP+ (R02063, EC 1.3.1.83). Catalysed by geranylgeranyl diphosphate/geranylgeranyl-bacteriochlorophyllide a reductase: Alvin_2646.

[Compounds on the reference map, across all species]
Pyruvate; Acetyl-CoA; D-Glyceraldehyde 3-phosphate; Isopentenyl diphosphate; Dimethylallyl diphosphate; Acetoacetyl-CoA; Geranyl diphosphate; Geranylgeranyl diphosphate; (S)-3-Hydroxy-3-methylglutaryl-CoA; (R)-Mevalonate; trans,trans-Farnesyl diphosphate; (R)-5-Phosphomevalonate; (2E,6E)-Farnesol; (R)-5-Diphosphomevalonate; all-trans-Hexaprenyl diphosphate; cis-1,4-Polyisoprene; 2-trans,6-trans-Farnesal; all-trans-Nonaprenyl diphosphate; all-trans-Octaprenyl diphosphate; all-trans-Heptaprenyl diphosphate; Protein C-terminal S-farnesyl-L-cysteine; di-trans,poly-cis-Undecaprenyl diphosphate; Protein C-terminal S-farnesyl-L-cysteine methyl ester; Phytyl diphosphate; ditrans,polycis-Polyprenyl diphosphate; Polyprenol; 2-C-Methyl-D-erythritol 4-phosphate; 4-(Cytidine 5'-diphospho)-2-C-methyl-D-erythritol; 2-Phospho-4-(cytidine 5'-diphospho)-2-C-methyl-D-erythritol; 1-Deoxy-D-xylulose 5-phosphate; 2-C-Methyl-D-erythritol 2,4-cyclodiphosphate; 1-Hydroxy-2-methyl-2-butenyl 4-diphosphate; Isoprene; 2-cis,6-trans-Farnesyl diphosphate; all-trans-Decaprenyl diphosphate; trans,octacis-Decaprenyl diphosphate; Farnesylcysteine; 2-cis,6-cis-Farnesyl diphosphate; tritrans,heptacis-Undecaprenyl diphosphate; trans,polycis-Polyprenyl diphosphate; S-Farnesyl protein; trans,trans-Farnesyl phosphate; Isopentenyl phosphate; (R)-Mevalonate 3-phosphate; (R)-Mevalonate 3,5-bisphosphate; trans-Anhydromevalonate 5-phosphate

This pathway is Terpenoid backbone biosynthesis - Allochromatium vinosum.
KEGG pathway alv00900
Class: Metabolism > Metabolism of terpenoids and polyketides

Terpenoids, also known as isoprenoids, are a large class of natural products consisting of isoprene (C5) units. There are two biosynthetic pathways, the mevalonate pathway and the non-mevalonate pathway or the MEP/DOXP pathway, for the terpenoid building blocks: isopentenyl diphosphate (IPP) and dimethylallyl diphosphate (DMAPP). The action of prenyltransferases then generates higher-order building blocks: geranyl diphosphate (GPP), farsenyl diphosphate (FPP), and geranylgeranyl diphosphate (GGPP), which are the precursors of monoterpenoids (C10), sesquiterpenoids (C15), and diterpenoids (C20), respectively. Condensation of these building blocks gives rise to the precursors of sterols (C30) and carotenoids (C40). The MEP/DOXP pathway is absent in higher animals and fungi, but in green plants the MEP/DOXP and mevalonate pathways co-exist in separate cellular compartments. The MEP/DOXP pathway, operating in the plastids, is responsible for the formation of essential oil monoterpenes and linalyl acetate, some sesquiterpenes, diterpenes, and carotenoids and phytol. The mevalonate pathway, operating in the cytosol, gives rise to triterpenes, sterols, and most sesquiterpenes.

[Modules complete in this genome]
  C10-C20 isoprenoid biosynthesis, bacteria (M00364)
  C5 isoprenoid biosynthesis, non-mevalonate pathway (M00096)

[Related pathways]
  Glycolysis / Gluconeogenesis; Ubiquinone and other terpenoid-quinone biosynthesis; Cysteine and methionine metabolism; Carotenoid biosynthesis
